Valine, leucine, and isoleucine metabolism in Marinococcus halotolerans DSM 16375
Subsystem of EMBL GEMs Marinococcus halotolerans DSM 16375, a genome-scale metabolic model of Marinococcus halotolerans DSM 16375. It holds 19 reactions and 15 genes.
The model file names no subsystems; reactions are grouped by the subsystem or pathway that their identifiers have in BiGG, VMH, KEGG or MetaCyc, so a group may be only a fragment of its pathway.

1. 3-hydroxyisobutyryl-CoA hydrolase (3HBCOAHL), EC 3.1.2.4
   H2O + (S)-3-Hydroxyisobutyryl-CoA -> CoA + H+ + 3-Hydroxy-2-methylpropanoate  (cytosol)

2. Acetolactate synthase (ACLS), EC 2.2.1.6
   H+ + 2 Pyruvate -> (S)-2-Acetolactate + CO2  (cytosol)
   Genes: WP_022793653.1 or (WP_022793147.1 and WP_022793148.1)

3. Ketol-acid reductoisomerase (2,3-dihydroxy-3-methylbutanoate) (KARA1), EC 1.1.1.86
   (R)-2,3-Dihydroxy-3-methylbutanoate + NADP+ <-> (S)-2-Acetolactate + H+ + NADPH  (cytosol)
   Genes: WP_022793149.1

4. Acyl CoA dehydrogenase  isobutyryl CoA (ACOADH2), EC 1.3.99.2
   O2 + 2 Isobutyryl-CoA -> 2 H2O + 2 2-Methylprop-2-enoyl-CoA  (cytosol)
   Genes: WP_022792521.1

5. Dihydroxy-acid dehydratase (2,3-dihydroxy-3-methylbutanoate) (DHAD1), EC 4.2.1.9
   (R)-2,3-Dihydroxy-3-methylbutanoate -> 3-Methyl-2-oxobutanoate + H2O  (cytosol)
   Genes: WP_022793918.1

6. 2-isopropylmalate synthase (IPPS), EC 2.3.3.13
   3-Methyl-2-oxobutanoate + Acetyl-CoA + H2O -> 3-Carboxy-3-hydroxy-4-methylpentanoate + CoA + H+  (cytosol)
   Genes: WP_022793150.1

7. 2-isopropylmalate hydratase (IPPMIb), EC 4.2.1.33
   2-Isopropylmaleate + H2O <-> 3-Carboxy-3-hydroxy-4-methylpentanoate  (cytosol)
   Genes: WP_022793152.1 and WP_022793153.1

8. Valine dehydrogenase (VALDHr), EC 1.4.1.23, 1.4.1.9
   H2O + NAD+ + L-Valine <-> 3-Methyl-2-oxobutanoate + H+ + NADH + Ammonium  (cytosol)
   Genes: WP_022793572.1

9. Valine transaminase (VALTA), EC 2.6.1.6
   2-Oxoglutarate + L-Valine <-> 3-Methyl-2-oxobutanoate + L-Glutamate  (cytosol)
   Genes: WP_022793504.1 or WP_027847230.1

10. Isoleucine transaminase (ILETA), EC 2.6.1.42
   2-Oxoglutarate + L-Isoleucine <-> (S)-3-Methyl-2-oxopentanoate + L-Glutamate  (cytosol)
   Genes: WP_022793504.1 or WP_027847230.1

11. Leucine transaminase (LEUTA), EC 2.6.1.67
   2-Oxoglutarate + L-Leucine <-> 4-Methyl-2-oxopentanoate + L-Glutamate  (cytosol)
   Genes: WP_022793504.1 or WP_027847230.1

12. L leucine dehydrogenase (LLEUDr), EC 1.4.1.9
   H2O + L-Leucine + NAD+ <-> 4-Methyl-2-oxopentanoate + H+ + NADH + Ammonium  (cytosol)
   Genes: WP_022793572.1

13. 3-isopropylmalate dehydrogenase (IPMD), EC 1.1.1.85
   3-Carboxy-2-hydroxy-4-methylpentanoate + NAD+ -> 3-Carboxy-4-methyl-2-oxopentanoate + H+ + NADH  (cytosol)
   Genes: WP_022793151.1

14. 2-Oxo-4-methyl-3-carboxypentanoate decarboxylation (OMCDC), EC 1.1.1.85
   3-Carboxy-4-methyl-2-oxopentanoate + H+ -> 4-Methyl-2-oxopentanoate + CO2  (cytosol)
   Genes: none (spontaneous)

15. 3-isopropylmalate dehydratase (IPPMIa), EC 4.2.1.33
   3-Carboxy-2-hydroxy-4-methylpentanoate <-> 2-Isopropylmaleate + H2O  (cytosol)
   Genes: WP_022793152.1 and WP_022793153.1

16. L-threonine deaminase (THRD_L), EC 4.3.1.19
   L-Threonine -> 2-Oxobutanoate + Ammonium  (cytosol)
   Genes: WP_022792228.1 or WP_022793062.1

17. 2-aceto-2-hydroxybutanoate synthase (ACHBS), EC 2.2.1.6
   2-Oxobutanoate + H+ + Pyruvate -> (S)-2-Aceto-2-hydroxybutanoate + CO2  (cytosol)
   Genes: WP_022793147.1 and WP_022793148.1

18. Ketol-acid reductoisomerase (2-Acetolactate) (KARA2), EC 1.1.1.86
   (S)-2-Aceto-2-hydroxybutanoate + H+ + NADPH <-> (R)-2,3-Dihydroxy-3-methylpentanoate + NADP+  (cytosol)
   Genes: WP_022793149.1

19. Dihydroxy-acid dehydratase (2,3-dihydroxy-3-methylpentanoate) (DHAD2), EC 4.2.1.9
   (R)-2,3-Dihydroxy-3-methylpentanoate -> (S)-3-Methyl-2-oxopentanoate + H2O  (cytosol)
   Genes: WP_022793918.1